UDP-alpha-D-xylose biosynthesis in Corythaixoides concolor

Class: Nucleotide-sugar biosynthesis. Proteins placed by automatic annotation (unreviewed entries).

Sub-pathway: UDP-alpha-D-xylose from UDP-alpha-D-glucuronate
Step 1 of 1: UDP-glucuronate decarboxylase (EC 4.1.1.35). Genes: Uxs1 (CORCON_R02303, A0A7L0FBN6)
  UDP-alpha-D-glucuronate + H(+) = UDP-alpha-D-xylose + CO2 [RHEA:23916]
